A KEGG organism pathway
Organism: Enterococcus durans (Prokaryotes > Bacteria > Bacilli > Enterococcus)
Projected from a reference pathway through KEGG orthologs, so not all of it need apply to this organism.
Only part of this genome's gene assignments is listed here.

[Reactions]
  L-Selenocysteine => L-Alanine + Hydrogen selenide. L-Selenocysteine + Reduced acceptor <=> Hydrogen selenide + L-Alanine + Acceptor (R03599, EC 4.4.1.16). Catalysed by cysteine desulfurase / selenocysteine lyase: LIU_04275.
  L-Seryl-tRNA(Sec) + Selenophosphoric acid => L-Selenocysteinyl-tRNA(Sec). L-Seryl-tRNA(Sec) + Selenophosphoric acid <=> L-Selenocysteinyl-tRNA(Sec) + Orthophosphate (R08219, EC 2.9.1.1). Catalysed by L-seryl-tRNA(Ser) seleniumtransferase: LIU_04525.
  L-Selenocystathionine => Selenohomocysteine. L-Selenocystathionine + H2O <=> Selenohomocysteine + Ammonia + Pyruvate (R04941, EC 4.4.1.13). Catalysed by cysteine-S-conjugate beta-lyase: LIU_13055; cysteine-S-conjugate beta-lyase: LIU_04205, LIU_12020.
  L-Selenomethionine => Selenomethionyl-tRNA(Met). ATP + L-Selenomethionine + tRNA(Met) <=> AMP + Diphosphate + Selenomethionyl-tRNA(Met) (R04773, EC 6.1.1.10). Catalysed by methionyl-tRNA synthetase: LIU_12340.
  Selenite => Hydrogen selenide. Hydrogen selenide + 3 NADP+ + 3 H2O <=> Selenite + 3 NADPH + 5 H+ (R03596, EC 1.8.1.9). Catalysed by thioredoxin reductase (NADPH): LIU_10745.
  Methylselenic acid => Methaneselenol. 2 NADPH + 2 H+ + Methylselenic acid <=> 2 NADP+ + 2 H2O + Methaneselenol (R09372, EC 1.8.1.9). Catalysed by thioredoxin reductase (NADPH): LIU_10745.

This pathway is Selenocompound metabolism - Enterococcus durans.
KEGG pathway edu00450
Class: Metabolism > Metabolism of other amino acids
